Pathway: alpha-Linolenic acid metabolism - Dyella terrae
KEGG pathway dta00592
Organism: Dyella terrae (Prokaryotes > Bacteria > other Gammaproteobacteria > Dyella)
Derived from the reference map by orthology, which does not show that the pathway is active here.
Class: Metabolism > Lipid metabolism

Reactions:
3-Oxo-OPC8-CoA => OPC6-CoA. OPC6-CoA + Acetyl-CoA <=> CoA + 3-Oxo-OPC8-CoA (R07891, EC 2.3.1.16). Catalysed by acetyl-CoA acyltransferase: DYST_00438.
3-Oxo-OPC6-CoA => OPC4-CoA. OPC4-CoA + Acetyl-CoA <=> CoA + 3-Oxo-OPC6-CoA (R07895, EC 2.3.1.16). Catalysed by acetyl-CoA acyltransferase: DYST_00438.
3-Oxo-OPC4-CoA => (+)-7-Isojasmonic acid CoA. (+)-7-Isojasmonic acid CoA + Acetyl-CoA <=> CoA + 3-Oxo-OPC4-CoA (R07899, EC 2.3.1.16). Catalysed by acetyl-CoA acyltransferase: DYST_00438.
Phosphatidylcholine => (9Z,12Z,15Z)-Octadecatrienoic acid. Phosphatidylcholine + H2O <=> 1-Acyl-sn-glycero-3-phosphocholine + (9Z,12Z,15Z)-Octadecatrienoic acid (R07859, EC 3.1.1.4). Catalysed by phospholipase A1/A2: DYST_04559.
Phosphatidylcholine => (9Z,12Z,15Z)-Octadecatrienoic acid. Phosphatidylcholine + H2O <=> 2-Acyl-sn-glycero-3-phosphocholine + (9Z,12Z,15Z)-Octadecatrienoic acid (R07860, EC 3.1.1.32). Catalysed by phospholipase A1/A2: DYST_04559.
